Oxidative phosphorylation - Methylosinus sporium
KEGG pathway mspr00190
Organism: Methylosinus sporium (Prokaryotes > Bacteria > Alphaproteobacteria > Methylosinus)
Genes are placed on KEGG's reference pathway by orthology. The organism may not use every step.
Only part of this genome's gene assignments is listed here.
Class: Metabolism > Energy metabolism

Reactions
Succinate + Quinone => Fumarate + Hydroquinone. Quinone + Succinate <=> Hydroquinone + Fumarate (R02164, EC 1.3.5.1). Catalysed by succinate dehydrogenase flavoprotein subunit: sdhA (MSP5_001437); succinate dehydrogenase membrane anchor subunit: sdhD (MSP5_001438).
Ubiquinone + NADH + H+ => Ubiquinol + NAD+. Ubiquinone + NADH + H+ + 4 H+ <=> Ubiquinol + NAD+ + 4 H+ (R11945, EC 7.1.1.2). Catalysed by NADH-quinone oxidoreductase subunit E: nuoE (MSP5_000158); NADH-quinone oxidoreductase subunit F: nuoF (MSP5_000159); NADH-quinone oxidoreductase subunit G: nuoG (MSP5_000160); NADH-quinone oxidoreductase subunit H: nuoH (MSP5_000161); NADH-quinone oxidoreductase subunit I: nuoI (MSP5_000162); NADH-quinone oxidoreductase subunit K: nuoK (MSP5_000164); NADH-quinone oxidoreductase subunit L: nuoL (MSP5_000165); NADH-quinone oxidoreductase subunit N: nuoN (MSP5_000167).

Other genes on the map
ccoN (MSP5_002351): cytochrome c oxidase cbb3-type subunit I [K00404; EC 7.1.1.9]
ccoO (MSP5_002352): cytochrome c oxidase cbb3-type subunit II [K00405]
ccoP (MSP5_002354): cytochrome c oxidase cbb3-type subunit III [K00406]
petA (MSP5_001477): ubiquinol-cytochrome c reductase iron-sulfur subunit [K00411; EC 7.1.1.8]
MSP5_001476: cytochrome b/b6 [K00412]
cydX (MSP5_002878): cytochrome bd-I ubiquinol oxidase subunit X [K00424; EC 7.1.1.7]
cydB (MSP5_002879): cytochrome bd ubiquinol oxidase subunit II [K00426; EC 7.1.1.7]
ppa (MSP5_002935): inorganic pyrophosphatase [K01507; EC 3.6.1.1]
atpA (MSP5_002213): F-type H+/Na+-transporting ATPase subunit alpha [K02111; EC 7.1.2.2, 7.2.2.1]
atpD (MSP5_002211): F-type H+/Na+-transporting ATPase subunit beta [K02112; EC 7.1.2.2, 7.2.2.1]
ctaD (MSP5_002239): cytochrome c oxidase subunit I [K02274; EC 7.1.1.9]
coxB (MSP5_002240): cytochrome c oxidase subunit II [K02275; EC 7.1.1.9]

Modules complete in this genome
Cytochrome c oxidase, cbb3-type (M00156)
NADH:quinone oxidoreductase, prokaryotes (M00144)
Succinate dehydrogenase, prokaryotes (M00149)
Cytochrome bc1 complex respiratory unit (M00151)
Cytochrome c oxidase, prokaryotes (M00155)
F-type ATPase, prokaryotes and chloroplasts (M00157)
